Organism: Rhodopila globiformis. Proteins placed by automatic annotation (unreviewed entries).

Sub-pathway: GMP from guanine
Step 1 of 1: hypoxanthine phosphoribosyltransferase (EC 2.4.2.8); xanthine phosphoribosyltransferase (EC 2.4.2.22). Genes: gpt (CCS01_11520, A0A2S6NI33)
  GMP + diphosphate = guanine + 5-phospho-alpha-D-ribose 1-diphosphate [RHEA:25424]
  IMP + diphosphate = hypoxanthine + 5-phospho-alpha-D-ribose 1-diphosphate [RHEA:17973]
  XMP + diphosphate = xanthine + 5-phospho-alpha-D-ribose 1-diphosphate [RHEA:10800]

Pathway: GMP biosynthesis via salvage pathway (purine metabolism) in Rhodopila globiformis.
